Protein homeostasis > ubiquitin-proteasome system > membrane-associated protein degradation > ER-associated protein degradation (ERAD) > substrate processing > deubiquinating protease (OTU1)
Helianthus annuus, MapMan bin assignment (PLAZA 5.0)

Identifier: 19.2.4.2.3.3
Parent bin: Protein homeostasis > ubiquitin-proteasome system > membrane-associated protein degradation > ER-associated protein degradation (ERAD) > substrate processing

Genes assigned to this bin (1):
- HanXRQChr17g0559151
